MapMan bin: Protein biosynthesis > translation initiation > Pre-Initiation Complex (PIC) module > eIF3 mRNA-to-PIC binding complex > component eIF3l
Species: Medicago truncatula
Database: MapMan bin assignment (PLAZA 5.0)
Identifier: 17.4.1.3.12
Parent bin: Protein biosynthesis > translation initiation > Pre-Initiation Complex (PIC) module > eIF3 mRNA-to-PIC binding complex

Genes assigned to this bin (1):
- Medtr3g110068
